Pathway: Ribosome - Candidatus Nitrosomarinus catalinensis
KEGG pathway nct03010
Organism: Candidatus Nitrosomarinus catalinensis (Prokaryotes > Archaea > Nitrososphaerota > Nitrosomarinus)
The steps and any description are KEGG's general ones. This genome's genes are matched to them by orthology.
Class: Genetic Information Processing > Translation

[Genes]
rpl1 (NMSP_1342): large subunit ribosomal protein L1 [K02863]
NMSP_1343: large subunit ribosomal protein L10 [K02864]
NMSP_1276: large subunit ribosomal protein L10e [K02866]
NMSP_1340: large subunit ribosomal protein L11 [K02867]
NMSP_1345: large subunit ribosomal protein L12 [K02869]
NMSP_0756: large subunit ribosomal protein L14 [K02874]
NMSP_1324: large subunit ribosomal protein L15 [K02876]
NMSP_0424: large subunit ribosomal protein L15e [K02877]
NMSP_1327: large subunit ribosomal protein L18 [K02881]
NMSP_1299: large subunit ribosomal protein L18e [K02883]
NMSP_1335: large subunit ribosomal protein L19e [K02885]
NMSP_0361: large subunit ribosomal protein L21e [K02889]
NMSP_0761: large subunit ribosomal protein L22 [K02890]
NMSP_0763: large subunit ribosomal protein L23 [K02892]
NMSP_0755: large subunit ribosomal protein L24 [K02895]
NMSP_1487: large subunit ribosomal protein L24e [K02896]
NMSP_0759: large subunit ribosomal protein L29 [K02904]
rpl3 (NMSP_0765): large subunit ribosomal protein L3 [K02906]
NMSP_1325: large subunit ribosomal protein L30 [K02907]
NMSP_1357: large subunit ribosomal protein L30e [K02908]
NMSP_1334: large subunit ribosomal protein L32e [K02912]
NMSP_1293: large subunit ribosomal protein L37Ae [K02921]
NMSP_0414: large subunit ribosomal protein L39e [K02924]
NMSP_0497: ubiquitin-large subunit ribosomal protein L40e [K02927]
NMSP_0180: large subunit ribosomal protein L44e [K02929]
rpl4 (NMSP_0764): large subunit ribosomal protein L4e [K02930]
rpl5 (NMSP_0753): large subunit ribosomal protein L5 [K02931]
rpl7ae (NMSP_1489): large subunit ribosomal protein L7Ae [K02936]
NMSP_0300: small subunit ribosomal protein S11 [K02948]
NMSP_1355: small subunit ribosomal protein S12 [K02950]
NMSP_1380: small subunit ribosomal protein S13 [K02952]
NMSP_0752: small subunit ribosomal protein S14 [K02954]
NMSP_0251: small subunit ribosomal protein S15 [K02956]
NMSP_0757: small subunit ribosomal protein S17 [K02961]
NMSP_0316: small subunit ribosomal protein S17e [K02962]
NMSP_0762: small subunit ribosomal protein S19 [K02965]
NMSP_1563: small subunit ribosomal protein S19e [K02966]
rps2 (NMSP_1392): small subunit ribosomal protein S2 [K02967]
NMSP_0917: small subunit ribosomal protein S26e [K02976]
NMSP_1139: ubiquitin-small subunit ribosomal protein S27Ae [K02977]
NMSP_0179: small subunit ribosomal protein S27e [K02978]
NMSP_1488: small subunit ribosomal protein S28e [K02979]
rps3 (NMSP_0760): small subunit ribosomal protein S3 [K02982]
NMSP_0358: small subunit ribosomal protein S30e [K02983]
rps3ae (NMSP_0247): small subunit ribosomal protein S3Ae [K02984]
rps4 (NMSP_1381): small subunit ribosomal protein S4 [K02986]
rps4e (NMSP_0754): small subunit ribosomal protein S4e [K02987]
rps5 (NMSP_1326): small subunit ribosomal protein S5 [K02988]
rps6e (NMSP_0075): small subunit ribosomal protein S6e [K02991]
rps7 (NMSP_1354): small subunit ribosomal protein S7 [K02992]
rps8 (NMSP_0751): small subunit ribosomal protein S8 [K02994]
rps8e (NMSP_1154): small subunit ribosomal protein S8e [K02995]
rps9 (NMSP_1301): small subunit ribosomal protein S9 [K02996]
